Heme A biosynthesis in Mesobacillus selenatarsenatis SF-1

Class: Porphyrin-containing compound metabolism. Proteins placed by automatic annotation (unreviewed entries).

Sub-pathway: heme A from heme O
Step 1 of 1: heme a synthase (EC 1.17.99.9). Genes: ctaA (SAMD00020551_1869, A0A0A8X1A5)
  Fe(II)-heme o + 2 A + H2O = Fe(II)-heme a + 2 AH2 [RHEA:63388]
